Chloroalkane and chloroalkene degradation - Nonlabens tegetincola
KEGG pathway nsd00625
Organism: Nonlabens tegetincola (Prokaryotes > Bacteria > Bacteroidota > Nonlabens)
Derived from the reference map by orthology, which does not show that the pathway is active here.
Only part of this genome's gene assignments is listed here.
Class: Metabolism > Xenobiotics biodegradation and metabolism

Reactions:
  Chloroacetaldehyde => Chloroacetic acid. Chloroacetaldehyde + NAD+ + H2O <=> Chloroacetic acid + NADH + H+ (R05286, EC 1.2.1.3). Catalysed by aldehyde dehydrogenase (NAD+): BST91_01100, BST91_05415.
  trans-3-Chloroallyl aldehyde => trans-3-Chloroacrylic acid. trans-3-Chloroallyl aldehyde + H2O <=> trans-3-Chloroacrylic acid + 2 H+ (R05237, EC 1.2.1.3). Catalysed by aldehyde dehydrogenase (NAD+): BST91_01100, BST91_05415.
  cis-3-Chloroallyl aldehyde => cis-3-Chloroacrylic acid. cis-3-Chloroallyl aldehyde + H2O <=> cis-3-Chloroacrylic acid + 2 H+ (R05238, EC 1.2.1.3). Catalysed by aldehyde dehydrogenase (NAD+): BST91_01100, BST91_05415.
